Pathway: Thiamine metabolism - Rhodovastum atsumiense
KEGG pathway rap00730
Organism: Rhodovastum atsumiense (Prokaryotes > Bacteria > Alphaproteobacteria > Rhodovastum)
Genes are placed on KEGG's reference pathway by orthology. The organism may not use every step.
Class: Metabolism > Metabolism of cofactors and vitamins

[Thiamine biosynthesis, prokaryotes, AIR (+ DXP/tyrosine) => TMP/TPP (module M00127, partly present)]
(1) Sulfur-carrier protein => Adenylyl-[sulfur-carrier protein]. Reaction R07459. No gene is listed for this step.
(2) Adenylyl-[sulfur-carrier protein] => Thiocarboxy-[sulfur-carrier protein]. Reaction R07461. No gene is listed for this step.
(3) New starting compound: L-Tyrosine => Iminoglycine. L-Tyrosine + S-Adenosyl-L-methionine + Reduced acceptor <=> Iminoglycine + 4-Cresol + 5'-Deoxyadenosine + L-Methionine + Acceptor (R10246, EC 4.1.99.19). Catalysed by 2-iminoacetate synthase: hydG (RHOA_2690).
(4) 1-Deoxy-D-xylulose 5-phosphate + Iminoglycine + Thiocarboxy-[sulfur-carrier protein] => 2-[(2R,5Z)-2-Carboxy-4-methylthiazol-5(2H)-ylidene]ethyl phosphate. 1-Deoxy-D-xylulose 5-phosphate + Iminoglycine + Thiocarboxy-[sulfur-carrier protein] <=> 2-[(2R,5Z)-2-Carboxy-4-methylthiazol-5(2H)-ylidene]ethyl phosphate + Sulfur-carrier protein + 2 H2O (R10247, EC 2.8.1.10). Catalysed by thiazole synthase: thiG (RHOA_1750).
(5) 2-[(2R,5Z)-2-Carboxy-4-methylthiazol-5(2H)-ylidene]ethyl phosphate => 2-(2-Carboxy-4-methylthiazol-5-yl)ethyl phosphate. Reaction R09977. No gene is listed for this step.
(6) New starting compound: Aminoimidazole ribotide => 4-Amino-2-methyl-5-(phosphooxymethyl)pyrimidine. Aminoimidazole ribotide + S-Adenosyl-L-methionine <=> 4-Amino-2-methyl-5-(phosphooxymethyl)pyrimidine + 5'-Deoxyadenosine + L-Methionine + Formate + CO (R03472, EC 4.1.99.17). Catalysed by phosphomethylpyrimidine synthase: thiC (RHOA_2110).
(7) 4-Amino-2-methyl-5-(phosphooxymethyl)pyrimidine => 4-Amino-5-hydroxymethyl-2-methylpyrimidine diphosphate. ATP + 4-Amino-2-methyl-5-(phosphooxymethyl)pyrimidine <=> ADP + 4-Amino-5-hydroxymethyl-2-methylpyrimidine diphosphate (R04509, EC 2.7.4.7). Catalysed by hydroxymethylpyrimidine/phosphomethylpyrimidine kinase: RHOA_5831.
(8) 4-Amino-5-hydroxymethyl-2-methylpyrimidine diphosphate + 2-(2-Carboxy-4-methylthiazol-5-yl)ethyl phosphate => Thiamin monophosphate. 4-Amino-5-hydroxymethyl-2-methylpyrimidine diphosphate + 2-(2-Carboxy-4-methylthiazol-5-yl)ethyl phosphate <=> Thiamin monophosphate + Diphosphate + CO2 (R10712, EC 2.5.1.3). Catalysed by thiamine-phosphate pyrophosphorylase: thiE (RHOA_5852).
(9) Thiamin monophosphate => Thiamin diphosphate. ATP + Thiamin monophosphate <=> ADP + Thiamin diphosphate (R00617, EC 2.7.4.16). Catalysed by thiamine-monophosphate kinase: thiL (RHOA_0724).

[Thiamine salvage pathway, HMP/HET => TMP (module M00899, partly present)]
(1) 5-(2-Hydroxyethyl)-4-methylthiazole => 4-Methyl-5-(2-phosphooxyethyl)thiazole. Reaction R04448. No gene is listed for this step.
(2) New starting compound: 4-Amino-5-hydroxymethyl-2-methylpyrimidine => 4-Amino-2-methyl-5-(phosphooxymethyl)pyrimidine. ATP + 4-Amino-5-hydroxymethyl-2-methylpyrimidine <=> ADP + 4-Amino-2-methyl-5-(phosphooxymethyl)pyrimidine (R03471, EC 2.7.1.49). Catalysed by hydroxymethylpyrimidine/phosphomethylpyrimidine kinase: RHOA_5831.
(3) 4-Amino-2-methyl-5-(phosphooxymethyl)pyrimidine => 4-Amino-5-hydroxymethyl-2-methylpyrimidine diphosphate. Reaction R04509 (RHOA_5831), as in step 7 of module M00127.
(4) 4-Amino-5-hydroxymethyl-2-methylpyrimidine diphosphate + 4-Methyl-5-(2-phosphooxyethyl)thiazole => Thiamin monophosphate. 4-Amino-5-hydroxymethyl-2-methylpyrimidine diphosphate + 4-Methyl-5-(2-phosphooxyethyl)thiazole <=> Diphosphate + Thiamin monophosphate (R03223, EC 2.5.1.3). Catalysed by thiamine-phosphate pyrophosphorylase: thiE.

[Further reactions]
Thiamin monophosphate => Thiamine. Thiamin monophosphate + H2O <=> Thiamine + Orthophosphate (R02135, EC 3.1.3.1). Catalysed by alkaline phosphatase: RHOA_1942.
Thiamin diphosphate => Thiamin triphosphate. Thiamin diphosphate + ADP <=> Thiamin triphosphate + AMP (R11319, EC 2.7.4.3). Catalysed by adenylate kinase: adk (RHOA_3062).
D-Glyceraldehyde 3-phosphate + Pyruvate => 1-Deoxy-D-xylulose 5-phosphate. Pyruvate + D-Glyceraldehyde 3-phosphate <=> 1-Deoxy-D-xylulose 5-phosphate + CO2 (R05636, EC 2.2.1.7). Catalysed by 1-deoxy-D-xylulose-5-phosphate synthase: dxs (RHOA_1661), dxs (RHOA_2334).
[Enzyme]-cysteine + L-Cysteine => [Enzyme]-S-sulfanylcysteine. [Enzyme]-cysteine + L-Cysteine <=> [Enzyme]-S-sulfanylcysteine + L-Alanine (R07460, EC 2.8.1.7). Catalysed by cysteine desulfurase: iscS (RHOA_0174), iscS (RHOA_0925), iscS (RHOA_2877), nifS (RHOA_2878).
